Base excision repair - Solanum lycopersicum (tomato)
KEGG pathway sly03410
Organism: Solanum lycopersicum (tomato) (Eukaryotes > Plants > Eudicots > Nightshade family)
Derived from the reference map by orthology, which does not show that the pathway is active here.
Class: Genetic Information Processing > Replication and repair

Base excision repair (BER) is the predominant DNA damage repair pathway for the processing of small base lesions, derived from oxidation and alkylation damages. BER is normally defined as DNA repair initiated by lesion-specific DNA glycosylases and completed by either of the two sub-pathways: short-patch BER where only one nucleotide is replaced and long-patch BER where 2-13 nucleotides are replaced. Each sub-pathway of BER relies on the formation of protein complexes that assemble at the site of the DNA lesion and facilitate repair in a coordinated fashion. This process of complex formation appears to provide an increase in specificity and efficiency to the BER pathway, thereby facilitating the maintenance of genome integrity by preventing the accumulation of highly toxic repair intermediates.

[Genes]
* 101268340: N-glycosylase/DNA lyase OGG1 [K03660; EC 3.2.2.-, 4.2.99.18]
* 101257755: putative DNA glycosylase At3g47830 [K10773; EC 3.2.2.-, 4.2.99.18]
* 101262253: endonuclease III homolog 1, chloroplastic-like isoform X1 [K10773; EC 3.2.2.-, 4.2.99.18]
* 101248783: endonuclease III homolog 1, chloroplastic [K10773; EC 3.2.2.-, 4.2.99.18]
* 101255344: uracil-DNA glycosylase, mitochondrial isoform X2 [K03648; EC 3.2.2.27]
* 101262147: adenine DNA glycosylase isoform X2 [K03575; EC 3.2.2.31]
* 101264772: DNA-3-methyladenine glycosylase isoform X1 [K03652; EC 3.2.2.21]
* 101255935: methyl-CpG-binding domain protein 4-like protein isoform X1 [K10801; EC 3.2.2.-]
* 101244972: polynucleotide 3'-phosphatase ZDP [K08073; EC 3.1.3.32, 2.7.1.78]
* 101257338: tyrosyl-DNA phosphodiesterase 1 [K10862; EC 3.1.4.-]
* 101264323: DNA polymerase lambda [K03512; EC 2.7.7.7, 4.2.99.-]
* 101247901: poly [ADP-ribose] polymerase 1 isoform X3 [K24070; EC 2.4.2.30]
* 101267967: poly [ADP-ribose] polymerase 3 [K10798; EC 2.4.2.-]
* 101246372: poly [ADP-ribose] polymerase 3-like isoform X1 [K10798; EC 2.4.2.-]
* 101251710: poly [ADP-ribose] polymerase 2-like [K10798; EC 2.4.2.-]
* 101252016: poly [ADP-ribose] polymerase 2 isoform X1 [K10798; EC 2.4.2.-]
* 101262387: poly(ADP-ribose) glycohydrolase 1 isoform X1 [K07759; EC 3.2.1.143]
* 101251564: poly(ADP-ribose) glycohydrolase 1-like isoform X1 [K07759; EC 3.2.1.143]
* 101257206: transcription factor bHLH140 [K10863; EC 3.6.1.70, 3.6.1.71, 3.6.1.72]
* 101246064: DNA-repair protein XRCC1 [K10803]
* 101256637: DNA polymerase delta catalytic subunit [K02327; EC 2.7.7.7]
* 101243681: DNA polymerase delta small subunit [K02328]
* 101258997: muscle M-line assembly protein unc-89 [K03504]
* 101262116: uncharacterized protein LOC101262116 [K03505]
* 101255630: uncharacterized protein LOC101255630 [K03505]
* 101253967: DNA polymerase epsilon catalytic subunit A-like isoform X1 [K02324; EC 2.7.7.7]
* 101254462: DNA polymerase epsilon subunit B [K02325; EC 2.7.7.7]
* 101260506: DNA polymerase epsilon subunit 3 [K02326; EC 2.7.7.7]
* pcna (544248): proliferating cell nuclear antigen [K04802]
* 101249468: replication factor C subunit 1 isoform X2 [K10754]
* 101268826: replication factor C subunit 2 [K10755]
* 101267918: replication factor C subunit 2 [K10755]
* 101253010: replication factor C subunit 3 [K10756]
* 101250629: replication factor C subunit 3-like isoform X2 [K10756]
* 101259119: uncharacterized protein LOC101259119 [K10756]
* 101264020: replication factor C subunit 3 [K10756]
* 101268807: flap endonuclease 1 isoform X2 [K04799; EC 3.1.-.-]
* 101262281: DNA ligase 1 [K10747; EC 6.5.1.1, 6.5.1.6, 6.5.1.7]
* 101258844: formamidopyrimidine-DNA glycosylase isoform X1 [K10563; EC 3.2.2.23, 4.2.99.18]
* 101266297: probable DNA-3-methyladenine glycosylase 2 [K01247; EC 3.2.2.21]
* 101265434: DNA-3-methyladenine glycosylase 1 isoform X1 [K01247; EC 3.2.2.21]
* 101246304: uncharacterized protein LOC101246304 [K01246; EC 3.2.2.20]
* 101245051: uncharacterized protein LOC101245051 [K01246; EC 3.2.2.20]
* 101247118: uncharacterized protein LOC101247118 [K01246; EC 3.2.2.20]
* 101257468: uncharacterized protein LOC101257468 [K01246; EC 3.2.2.20]
* 101250399: uncharacterized protein LOC101250399 [K01246; EC 3.2.2.20]
* 101258999: uncharacterized protein LOC101258999 [K01246; EC 3.2.2.20]
* 101267869: uncharacterized protein LOC101267869 isoform X1 [K01246; EC 3.2.2.20]
* 101255875: DNA-(apurinic or apyrimidinic site) lyase, chloroplastic isoform X1 [K01142; EC 3.1.11.2]
* 101252794: DNA polymerase I B, chloroplastic/mitochondrial isoform X2 [K02335; EC 2.7.7.7]
